Osmoregulated periplasmic glucan (OPG) biosynthesis in Sphingobium yanoikuyae ATCC 51230

Class: Glycan metabolism. Proteins placed by automatic annotation (unreviewed entries).

Other members. Genes: HMPREF9718_01152 (K9DE94)
